AGORA2 Coprococcus comes ERR1204042: Transport, extracellular (part 1 of 2)
Organism: Coprococcus comes ERR1204042
132 reactions and 98 genes.

1. 4-aminobenzoic acid transport via proton symport (4ABZt2)
   4-Aminobenzoate [extracellular space] + H+ [extracellular space] -> 4-Aminobenzoate [cytosol] + H+ [cytosol]

2. trans-4-hydroxy-L-proline transport (4HPRO_LTt)
   trans-4-hydroxy-L-proline [extracellular space] + H+ [extracellular space] <-> trans-4-hydroxy-L-proline [cytosol] + H+ [cytosol]

3. N-Acetyl-D-glucosamine transport via PEP:Pyr PTS (ACGApts), EC 2.7.1.69
   N-acetyl-D-glucosamine [extracellular space] + Phosphoenolpyruvate [cytosol] -> N-acetyl-D-glucosamine 6-phosphate(2-) [cytosol] + Pyruvate [cytosol]
   Genes: unknown genes and (ERR1204042.contigs.RAST.CDS.1675 or ERR1204042.contigs.RAST.CDS.41)

4. acetate transporter (ACtr)
   Acetate [extracellular space] <-> Acetate [cytosol]

5. adenine transport in via proton symport (ADEt2)
   Adenine [extracellular space] + H+ [extracellular space] -> Adenine [cytosol] + H+ [cytosol]

6. Adenosylcobalamin transport via ABC system (ADOCBLabc)
   Adenosylcobalamin [extracellular space] + ATP [cytosol] + H2O [cytosol] -> Adenosylcobalamin [cytosol] + ADP [cytosol] + H+ [cytosol] + phosphate [cytosol]
   Genes: ERR1204042.contigs.RAST.CDS.1888 and ERR1204042.contigs.RAST.CDS.1890 and ERR1204042.contigs.RAST.CDS.1889

7. L-alanyl-L-aspartate transport via ABC system (ALAASPabc)
   L-alanyl-L-aspartate [extracellular space] + ATP [cytosol] + H2O [cytosol] -> ADP [cytosol] + L-alanyl-L-aspartate [cytosol] + H+ [cytosol] + phosphate [cytosol]
   Genes: (ERR1204042.contigs.RAST.CDS.432 or ERR1204042.contigs.RAST.CDS.1303 or ERR1204042.contigs.RAST.CDS.2971 or ERR1204042.contigs.RAST.CDS.1602 or ERR1204042.contigs.RAST.CDS.545) or (ERR1204042.contigs.RAST.CDS.434 or ERR1204042.contigs.RAST.CDS.1305 or ERR1204042.contigs.RAST.CDS.543 or ERR1204042.contigs.RAST.CDS.1604 or ERR1204042.contigs.RAST.CDS.2969) or (ERR1204042.contigs.RAST.CDS.1603 or ERR1204042.contigs.RAST.CDS.2970 or ERR1204042.contigs.RAST.CDS.544 or ERR1204042.contigs.RAST.CDS.1304 or ERR1204042.contigs.RAST.CDS.433) or (ERR1204042.contigs.RAST.CDS.541 or ERR1204042.contigs.RAST.CDS.1606 or ERR1204042.contigs.RAST.CDS.2972 or ERR1204042.contigs.RAST.CDS.1307 or ERR1204042.contigs.RAST.CDS.436)

8. L-alanyl-L-glutamine transport via ABC system (ALAGLNabc)
   L-alanyl-L-glutamine [extracellular space] + ATP [cytosol] + H2O [cytosol] -> ADP [cytosol] + L-alanyl-L-glutamine [cytosol] + H+ [cytosol] + phosphate [cytosol]
   Genes: (ERR1204042.contigs.RAST.CDS.2971 or ERR1204042.contigs.RAST.CDS.1303 or ERR1204042.contigs.RAST.CDS.432 or ERR1204042.contigs.RAST.CDS.545 or ERR1204042.contigs.RAST.CDS.1602) or (ERR1204042.contigs.RAST.CDS.2969 or ERR1204042.contigs.RAST.CDS.543 or ERR1204042.contigs.RAST.CDS.434 or ERR1204042.contigs.RAST.CDS.1305 or ERR1204042.contigs.RAST.CDS.1604) or (ERR1204042.contigs.RAST.CDS.2970 or ERR1204042.contigs.RAST.CDS.1603 or ERR1204042.contigs.RAST.CDS.1304 or ERR1204042.contigs.RAST.CDS.544 or ERR1204042.contigs.RAST.CDS.433) or (ERR1204042.contigs.RAST.CDS.1307 or ERR1204042.contigs.RAST.CDS.2972 or ERR1204042.contigs.RAST.CDS.436 or ERR1204042.contigs.RAST.CDS.541 or ERR1204042.contigs.RAST.CDS.1606)

9. L-alanyl-L-glutamate transport via ABC system (ALAGLUabc)
   L-alanyl-L-glutamate [extracellular space] + ATP [cytosol] + H2O [cytosol] -> ADP [cytosol] + L-alanyl-L-glutamate [cytosol] + H+ [cytosol] + phosphate [cytosol]
   Genes: (ERR1204042.contigs.RAST.CDS.1602 or ERR1204042.contigs.RAST.CDS.545 or ERR1204042.contigs.RAST.CDS.1303 or ERR1204042.contigs.RAST.CDS.432 or ERR1204042.contigs.RAST.CDS.2971) or (ERR1204042.contigs.RAST.CDS.1305 or ERR1204042.contigs.RAST.CDS.434 or ERR1204042.contigs.RAST.CDS.543 or ERR1204042.contigs.RAST.CDS.1604 or ERR1204042.contigs.RAST.CDS.2969) or (ERR1204042.contigs.RAST.CDS.433 or ERR1204042.contigs.RAST.CDS.544 or ERR1204042.contigs.RAST.CDS.1304 or ERR1204042.contigs.RAST.CDS.1603 or ERR1204042.contigs.RAST.CDS.2970) or (ERR1204042.contigs.RAST.CDS.541 or ERR1204042.contigs.RAST.CDS.1606 or ERR1204042.contigs.RAST.CDS.1307 or ERR1204042.contigs.RAST.CDS.2972 or ERR1204042.contigs.RAST.CDS.436)

10. L-alanylglycine transport via ABC system (ALAGLYabc)
   L-alanylglycine [extracellular space] + ATP [cytosol] + H2O [cytosol] -> ADP [cytosol] + L-alanylglycine [cytosol] + H+ [cytosol] + phosphate [cytosol]
   Genes: (ERR1204042.contigs.RAST.CDS.2971 or ERR1204042.contigs.RAST.CDS.1303 or ERR1204042.contigs.RAST.CDS.432 or ERR1204042.contigs.RAST.CDS.545 or ERR1204042.contigs.RAST.CDS.1602) or (ERR1204042.contigs.RAST.CDS.434 or ERR1204042.contigs.RAST.CDS.1305 or ERR1204042.contigs.RAST.CDS.543 or ERR1204042.contigs.RAST.CDS.1604 or ERR1204042.contigs.RAST.CDS.2969) or (ERR1204042.contigs.RAST.CDS.433 or ERR1204042.contigs.RAST.CDS.1304 or ERR1204042.contigs.RAST.CDS.544 or ERR1204042.contigs.RAST.CDS.2970 or ERR1204042.contigs.RAST.CDS.1603) or (ERR1204042.contigs.RAST.CDS.1307 or ERR1204042.contigs.RAST.CDS.2972 or ERR1204042.contigs.RAST.CDS.436 or ERR1204042.contigs.RAST.CDS.541 or ERR1204042.contigs.RAST.CDS.1606)

11. L-alanyl-L-histidine transport via ABC system (ALAHISabc)
   L-alanyl-L-histidine [extracellular space] + ATP [cytosol] + H2O [cytosol] -> ADP [cytosol] + L-alanyl-L-histidine [cytosol] + H+ [cytosol] + phosphate [cytosol]
   Genes: (ERR1204042.contigs.RAST.CDS.2971 or ERR1204042.contigs.RAST.CDS.432 or ERR1204042.contigs.RAST.CDS.1303 or ERR1204042.contigs.RAST.CDS.545 or ERR1204042.contigs.RAST.CDS.1602) or (ERR1204042.contigs.RAST.CDS.2969 or ERR1204042.contigs.RAST.CDS.1305 or ERR1204042.contigs.RAST.CDS.434 or ERR1204042.contigs.RAST.CDS.543 or ERR1204042.contigs.RAST.CDS.1604) or (ERR1204042.contigs.RAST.CDS.1603 or ERR1204042.contigs.RAST.CDS.2970 or ERR1204042.contigs.RAST.CDS.544 or ERR1204042.contigs.RAST.CDS.1304 or ERR1204042.contigs.RAST.CDS.433) or (ERR1204042.contigs.RAST.CDS.1606 or ERR1204042.contigs.RAST.CDS.541 or ERR1204042.contigs.RAST.CDS.436 or ERR1204042.contigs.RAST.CDS.2972 or ERR1204042.contigs.RAST.CDS.1307)

12. L-alanyl-L-leucine transport via ABC system (ALALEUabc)
   L-alanyl-L-leucine [extracellular space] + ATP [cytosol] + H2O [cytosol] -> ADP [cytosol] + L-alanyl-L-leucine [cytosol] + H+ [cytosol] + phosphate [cytosol]
   Genes: (ERR1204042.contigs.RAST.CDS.2971 or ERR1204042.contigs.RAST.CDS.432 or ERR1204042.contigs.RAST.CDS.1303 or ERR1204042.contigs.RAST.CDS.545 or ERR1204042.contigs.RAST.CDS.1602) or (ERR1204042.contigs.RAST.CDS.1604 or ERR1204042.contigs.RAST.CDS.434 or ERR1204042.contigs.RAST.CDS.1305 or ERR1204042.contigs.RAST.CDS.543 or ERR1204042.contigs.RAST.CDS.2969) or (ERR1204042.contigs.RAST.CDS.433 or ERR1204042.contigs.RAST.CDS.1304 or ERR1204042.contigs.RAST.CDS.544 or ERR1204042.contigs.RAST.CDS.2970 or ERR1204042.contigs.RAST.CDS.1603) or (ERR1204042.contigs.RAST.CDS.1307 or ERR1204042.contigs.RAST.CDS.2972 or ERR1204042.contigs.RAST.CDS.436 or ERR1204042.contigs.RAST.CDS.541 or ERR1204042.contigs.RAST.CDS.1606)

13. L-alanyl-L-threonine transport via ABC system (ALATHRabc)
   L-alanyl-L-threonine [extracellular space] + ATP [cytosol] + H2O [cytosol] -> ADP [cytosol] + L-alanyl-L-threonine [cytosol] + H+ [cytosol] + phosphate [cytosol]
   Genes: (ERR1204042.contigs.RAST.CDS.1303 or ERR1204042.contigs.RAST.CDS.432 or ERR1204042.contigs.RAST.CDS.2971 or ERR1204042.contigs.RAST.CDS.1602 or ERR1204042.contigs.RAST.CDS.545) or (ERR1204042.contigs.RAST.CDS.2969 or ERR1204042.contigs.RAST.CDS.1604 or ERR1204042.contigs.RAST.CDS.543 or ERR1204042.contigs.RAST.CDS.434 or ERR1204042.contigs.RAST.CDS.1305) or (ERR1204042.contigs.RAST.CDS.433 or ERR1204042.contigs.RAST.CDS.544 or ERR1204042.contigs.RAST.CDS.1304 or ERR1204042.contigs.RAST.CDS.1603 or ERR1204042.contigs.RAST.CDS.2970) or (ERR1204042.contigs.RAST.CDS.1307 or ERR1204042.contigs.RAST.CDS.2972 or ERR1204042.contigs.RAST.CDS.436 or ERR1204042.contigs.RAST.CDS.541 or ERR1204042.contigs.RAST.CDS.1606)

14. Alanine-Sodium symporter (ALAt4r)
   L-alanine [extracellular space] + Sodium [extracellular space] <-> L-alanine [cytosol] + Sodium [cytosol]
   Genes: ERR1204042.contigs.RAST.CDS.1396 or ERR1204042.contigs.RAST.CDS.2193

15. arbutin transport via PEP:Pyr PTS (ARBTpts)
   Arbutin [extracellular space] + Phosphoenolpyruvate [cytosol] -> Arbutin 6-phosphate [cytosol] + Pyruvate [cytosol]
   Genes: unknown genes and (ERR1204042.contigs.RAST.CDS.1675 or ERR1204042.contigs.RAST.CDS.41)

16. L-arabinose transport via ABC system (ARBabc), EC 3.6.3.17
   L-arabinose [extracellular space] + ATP [cytosol] + H2O [cytosol] -> ADP [cytosol] + L-arabinose [cytosol] + H+ [cytosol] + phosphate [cytosol]
   Genes: ((ERR1204042.contigs.RAST.CDS.1395 or ERR1204042.contigs.RAST.CDS.328) and (ERR1204042.contigs.RAST.CDS.329 or ERR1204042.contigs.RAST.CDS.1394) and (ERR1204042.contigs.RAST.CDS.1393 or ERR1204042.contigs.RAST.CDS.330)) or ERR1204042.contigs.RAST.CDS.1228

17. L-aspartate reversible transport via proton symport (ASPt2r)
   L-aspartate [extracellular space] + H+ [extracellular space] <-> L-aspartate [cytosol] + H+ [cytosol]

18. Biotin transport via ABC system (BTNabc)
   ATP [cytosol] + Biotin [extracellular space] + H2O [cytosol] -> ADP [cytosol] + Biotin [cytosol] + H+ [cytosol] + phosphate [cytosol]
   Genes: ERR1204042.contigs.RAST.CDS.241

19. butanesulfonate transport via ABC system (BUTSO3abc)
   ATP [cytosol] + butanesulfonate [extracellular space] + H2O [cytosol] -> ADP [cytosol] + butanesulfonate [cytosol] + H+ [cytosol] + phosphate [cytosol]
   Genes: unknown genes and ERR1204042.contigs.RAST.CDS.1794

20. Butyrate Transport via Proton Symport, Reversible (BUTt2r)
   Butyrate [extracellular space] + H+ [extracellular space] <-> Butyrate [cytosol] + H+ [cytosol]

21. Calcium transport via proton antiport, irreversible (CAt4i)
   calcium(2+) [extracellular space] + H+ [cytosol] -> calcium(2+) [cytosol] + H+ [extracellular space]

22. Cob(1)alamin transport via ABC system (CBL1abc), EC 3.6.3.33
   ATP [cytosol] + Cob(I)alamin [extracellular space] + H2O [cytosol] -> ADP [cytosol] + Cob(I)alamin [cytosol] + H+ [cytosol] + phosphate [cytosol]
   Genes: unknown gene and ERR1204042.contigs.RAST.CDS.1889 and ERR1204042.contigs.RAST.CDS.1890 and ERR1204042.contigs.RAST.CDS.1888

23. Cob(II)alamin transport via ABC system (CBL2abc)
   ATP [cytosol] + Cob(II)alamin [extracellular space] + H2O [cytosol] -> ADP [cytosol] + Cob(II)alamin [cytosol] + H+ [cytosol] + phosphate [cytosol]
   Genes: ERR1204042.contigs.RAST.CDS.1890 and ERR1204042.contigs.RAST.CDS.1888 and ERR1204042.contigs.RAST.CDS.1889

24. cadmium transport out via ABC system (CD2abc1), EC 3.6.3.3, 3.6.3.46
   ATP [cytosol] + Cadmium [cytosol] + H2O [cytosol] -> ADP [cytosol] + Cadmium [extracellular space] + H+ [cytosol] + phosphate [cytosol]
   Genes: ERR1204042.contigs.RAST.CDS.763 or ERR1204042.contigs.RAST.CDS.129 or ERR1204042.contigs.RAST.CDS.777

25. L-cysteinylglycine transport via ABC system (CGLYabc)
   ATP [cytosol] + L-cysteinylglycine [extracellular space] + H2O [cytosol] -> ADP [cytosol] + L-cysteinylglycine [cytosol] + H+ [cytosol] + phosphate [cytosol]
   Genes: (ERR1204042.contigs.RAST.CDS.1602 or ERR1204042.contigs.RAST.CDS.545 or ERR1204042.contigs.RAST.CDS.1303 or ERR1204042.contigs.RAST.CDS.432 or ERR1204042.contigs.RAST.CDS.2971) or (ERR1204042.contigs.RAST.CDS.2969 or ERR1204042.contigs.RAST.CDS.1604 or ERR1204042.contigs.RAST.CDS.543 or ERR1204042.contigs.RAST.CDS.1305 or ERR1204042.contigs.RAST.CDS.434) or (ERR1204042.contigs.RAST.CDS.2970 or ERR1204042.contigs.RAST.CDS.1603 or ERR1204042.contigs.RAST.CDS.1304 or ERR1204042.contigs.RAST.CDS.544 or ERR1204042.contigs.RAST.CDS.433) or (ERR1204042.contigs.RAST.CDS.436 or ERR1204042.contigs.RAST.CDS.1307 or ERR1204042.contigs.RAST.CDS.2972 or ERR1204042.contigs.RAST.CDS.1606 or ERR1204042.contigs.RAST.CDS.541)

26. CO2 Transporter via Diffusion (CO2t)
   CO2 [extracellular space] <-> CO2 [cytosol]

27. cobalt transport in/out via permease (no H+) (COBALTt5)
   Co2+ [cytosol] <-> Co2+ [extracellular space]

28. chromate transport out via proton antiport (CRO4t3)
   chromate [cytosol] + H+ [extracellular space] <-> chromate [extracellular space] + H+ [cytosol]
   Genes: ERR1204042.contigs.RAST.CDS.1990 or ERR1204042.contigs.RAST.CDS.451

29. cytosine transport in via proton symport (CSNt2)
   cytosine [extracellular space] + H+ [extracellular space] -> cytosine [cytosol] + H+ [cytosol]
   Genes: unknown gene and ERR1204042.contigs.RAST.CDS.515

30. L-cysteine transport via ABC system (CYSabc), EC 3.6.3.21
   ATP [cytosol] + L-cysteine [extracellular space] + H2O [cytosol] -> ADP [cytosol] + L-cysteine [cytosol] + H+ [cytosol] + phosphate [cytosol]
   Genes: ERR1204042.contigs.RAST.CDS.169 or ERR1204042.contigs.RAST.CDS.878

31. M-diaminopimelic acid ABC transport (DAPabc)
   meso-2,6-Diaminoheptanedioate [extracellular space] + ATP [cytosol] + H2O [cytosol] -> meso-2,6-Diaminoheptanedioate [cytosol] + ADP [cytosol] + H+ [cytosol] + phosphate [cytosol]

32. 2-dehydro-3-deoxy-D-gluconate transport via proton symport, reversible (DDGLCNt2r)
   2-Dehydro-3-deoxy-D-gluconate [extracellular space] + H+ [extracellular space] <-> 2-Dehydro-3-deoxy-D-gluconate [cytosol] + H+ [cytosol]
   Genes: ERR1204042.contigs.RAST.CDS.559

33. Dextrin uptake via ABC transporter (DEXTRINabc)
   ATP [cytosol] + Dextrin [extracellular space] + H2O [cytosol] -> ADP [cytosol] + Dextrin [cytosol] + H+ [cytosol] + phosphate [cytosol]

34. Deoxyribose transport via ABC system (DRIBabc)
   ATP [cytosol] + 2-deoxy-D-ribose [extracellular space] + H2O [cytosol] -> ADP [cytosol] + 2-deoxy-D-ribose [cytosol] + H+ [cytosol] + phosphate [cytosol]
   Genes: unknown gene and ERR1204042.contigs.RAST.CDS.2152 and (ERR1204042.contigs.RAST.CDS.405 or ERR1204042.contigs.RAST.CDS.2500 or ERR1204042.contigs.RAST.CDS.403) and unknown gene

35. D-Lactate Transport via Proton Symport (D_LACt2)
   H+ [extracellular space] + D-lactate [extracellular space] <-> H+ [cytosol] + D-lactate [cytosol]

36. ethanesulfonate transport via ABC system (ETHSO3abc)
   ATP [cytosol] + ethanesulfonate [extracellular space] + H2O [cytosol] -> ADP [cytosol] + ethanesulfonate [cytosol] + H+ [cytosol] + phosphate [cytosol]
   Genes: ERR1204042.contigs.RAST.CDS.1794 and unknown genes

37. iron (II) transport via ABC system (FE2abc)
   ATP [cytosol] + Fe2+ [extracellular space] + H2O [cytosol] -> ADP [cytosol] + Fe2+ [cytosol] + H+ [cytosol] + phosphate [cytosol]
   Genes: ERR1204042.contigs.RAST.CDS.2890 or ERR1204042.contigs.RAST.CDS.771

38. iron (III) transport via ABC system (FE3abc), EC 3.6.3.30
   ATP [cytosol] + Fe3+ [extracellular space] + H2O [cytosol] -> ADP [cytosol] + Fe3+ [cytosol] + H+ [cytosol] + phosphate [cytosol]

39. Folate Transport via Proton Symport (FOLt)
   Folate [extracellular space] + H+ [extracellular space] <-> Folate [cytosol] + H+ [cytosol]

40. formate transport via diffusion (FORt)
   Formate [extracellular space] <-> Formate [cytosol]

41. D-fructose transport via PEP:Pyr PTS (FRUpts)
   D-Fructose [extracellular space] + Phosphoenolpyruvate [cytosol] -> D-Fructose 1-phosphate [cytosol] + Pyruvate [cytosol]
   Genes: ERR1204042.contigs.RAST.CDS.2306 and (ERR1204042.contigs.RAST.CDS.1675 or ERR1204042.contigs.RAST.CDS.41) and ERR1204042.contigs.RAST.CDS.2306 and unknown gene and ERR1204042.contigs.RAST.CDS.2306

42. Transport of D-Fructose via Uniport (FRUt1r)
   D-Fructose [extracellular space] <-> D-Fructose [cytosol]

43. Galactitol transport via PEP:Pyr PTS (GALTpts)
   galactitol [extracellular space] + Phosphoenolpyruvate [cytosol] -> Galactitol 1-phosphate [cytosol] + Pyruvate [cytosol]
   Genes: unknown genes and (ERR1204042.contigs.RAST.CDS.1675 or ERR1204042.contigs.RAST.CDS.41) and unknown gene

44. D-galactose transport via ABC system (GALabc), EC 3.6.3.17
   ATP [cytosol] + D-Galactose [extracellular space] + H2O [cytosol] -> ADP [cytosol] + D-Galactose [cytosol] + H+ [cytosol] + phosphate [cytosol]
   Genes: (ERR1204042.contigs.RAST.CDS.404 or ERR1204042.contigs.RAST.CDS.693) and ERR1204042.contigs.RAST.CDS.694 and ERR1204042.contigs.RAST.CDS.692

45. D-glucosamine transport via PEP:Pyr PTS (GAMpts)
   D-Glucosamine [extracellular space] + Phosphoenolpyruvate [cytosol] -> D-Glucosamine 6-phosphate [cytosol] + Pyruvate [cytosol]
   Genes: (ERR1204042.contigs.RAST.CDS.1675 or ERR1204042.contigs.RAST.CDS.41) and unknown gene

46. Glycoaldehydye reversible transport (GCALDt)
   glycolaldehyde [extracellular space] <-> glycolaldehyde [cytosol]

47. D-glucose transport via ABC system (GLCabc), EC 3.6.3.17
   ATP [cytosol] + D-glucose [extracellular space] + H2O [cytosol] -> ADP [cytosol] + D-glucose [cytosol] + H+ [cytosol] + phosphate [cytosol]
   Genes: ((ERR1204042.contigs.RAST.CDS.329 or ERR1204042.contigs.RAST.CDS.1394) and (ERR1204042.contigs.RAST.CDS.330 or ERR1204042.contigs.RAST.CDS.1393) and (ERR1204042.contigs.RAST.CDS.328 or ERR1204042.contigs.RAST.CDS.1395)) or ERR1204042.contigs.RAST.CDS.1228

48. D-glucose transport via PEP:Pyr PTS (GLCpts)
   D-glucose [extracellular space] + Phosphoenolpyruvate [cytosol] -> D-Glucose 6-phosphate [cytosol] + Pyruvate [cytosol]
   Genes: unknown genes and (ERR1204042.contigs.RAST.CDS.41 or ERR1204042.contigs.RAST.CDS.1675)) or (ERR1204042.contigs.RAST.CDS.629 and ERR1204042.contigs.RAST.CDS.629)

49. L-glutamine transport via ABC system (GLNabc), EC 3.6.3.21
   ATP [cytosol] + L-glutamine [extracellular space] + H2O [cytosol] -> ADP [cytosol] + L-glutamine [cytosol] + H+ [cytosol] + phosphate [cytosol]
   Genes: unknown gene and ERR1204042.contigs.RAST.CDS.633 and ERR1204042.contigs.RAST.CDS.634

50. L-glutamate transport via ABC system (GLUabc), EC 3.6.3.21
   ATP [cytosol] + L-glutamate [extracellular space] + H2O [cytosol] -> ADP [cytosol] + L-glutamate [cytosol] + H+ [cytosol] + phosphate [cytosol]
   Genes: ERR1204042.contigs.RAST.CDS.2480

51. Glycyl-L-asparagine transport via ABC system (GLYASNabc)
   ATP [cytosol] + Glycyl-L-asparagine [extracellular space] + H2O [cytosol] -> ADP [cytosol] + Glycyl-L-asparagine [cytosol] + H+ [cytosol] + phosphate [cytosol]
   Genes: (ERR1204042.contigs.RAST.CDS.2971 or ERR1204042.contigs.RAST.CDS.432 or ERR1204042.contigs.RAST.CDS.1303 or ERR1204042.contigs.RAST.CDS.545 or ERR1204042.contigs.RAST.CDS.1602) or (ERR1204042.contigs.RAST.CDS.2969 or ERR1204042.contigs.RAST.CDS.434 or ERR1204042.contigs.RAST.CDS.1305 or ERR1204042.contigs.RAST.CDS.543 or ERR1204042.contigs.RAST.CDS.1604) or (ERR1204042.contigs.RAST.CDS.433 or ERR1204042.contigs.RAST.CDS.1603 or ERR1204042.contigs.RAST.CDS.2970 or ERR1204042.contigs.RAST.CDS.544 or ERR1204042.contigs.RAST.CDS.1304) or (ERR1204042.contigs.RAST.CDS.436 or ERR1204042.contigs.RAST.CDS.1307 or ERR1204042.contigs.RAST.CDS.2972 or ERR1204042.contigs.RAST.CDS.1606 or ERR1204042.contigs.RAST.CDS.541)

52. Glycyl-L-aspartate transport via ABC system (GLYASPabc)
   ATP [cytosol] + Glycyl-L-aspartate [extracellular space] + H2O [cytosol] -> ADP [cytosol] + Glycyl-L-aspartate [cytosol] + H+ [cytosol] + phosphate [cytosol]
   Genes: (ERR1204042.contigs.RAST.CDS.545 or ERR1204042.contigs.RAST.CDS.1602 or ERR1204042.contigs.RAST.CDS.2971 or ERR1204042.contigs.RAST.CDS.432 or ERR1204042.contigs.RAST.CDS.1303) or (ERR1204042.contigs.RAST.CDS.1604 or ERR1204042.contigs.RAST.CDS.543 or ERR1204042.contigs.RAST.CDS.434 or ERR1204042.contigs.RAST.CDS.1305 or ERR1204042.contigs.RAST.CDS.2969) or (ERR1204042.contigs.RAST.CDS.433 or ERR1204042.contigs.RAST.CDS.2970 or ERR1204042.contigs.RAST.CDS.1603 or ERR1204042.contigs.RAST.CDS.1304 or ERR1204042.contigs.RAST.CDS.544) or (ERR1204042.contigs.RAST.CDS.541 or ERR1204042.contigs.RAST.CDS.1606 or ERR1204042.contigs.RAST.CDS.2972 or ERR1204042.contigs.RAST.CDS.1307 or ERR1204042.contigs.RAST.CDS.436)

53. Gly-Cys ABC transporter (GLYCYSabc)
   ATP [cytosol] + Gly-Cys [extracellular space] + H2O [cytosol] -> ADP [cytosol] + Gly-Cys [cytosol] + H+ [cytosol] + phosphate [cytosol]
   Genes: (ERR1204042.contigs.RAST.CDS.2971 or ERR1204042.contigs.RAST.CDS.432 or ERR1204042.contigs.RAST.CDS.1303 or ERR1204042.contigs.RAST.CDS.545 or ERR1204042.contigs.RAST.CDS.1602) or (ERR1204042.contigs.RAST.CDS.2969 or ERR1204042.contigs.RAST.CDS.1305 or ERR1204042.contigs.RAST.CDS.434 or ERR1204042.contigs.RAST.CDS.543 or ERR1204042.contigs.RAST.CDS.1604) or (ERR1204042.contigs.RAST.CDS.433 or ERR1204042.contigs.RAST.CDS.1304 or ERR1204042.contigs.RAST.CDS.544 or ERR1204042.contigs.RAST.CDS.2970 or ERR1204042.contigs.RAST.CDS.1603) or (ERR1204042.contigs.RAST.CDS.436 or ERR1204042.contigs.RAST.CDS.1307 or ERR1204042.contigs.RAST.CDS.2972 or ERR1204042.contigs.RAST.CDS.1606 or ERR1204042.contigs.RAST.CDS.541)

54. Glycerol Transport via Channel (GLYCt)
   Glycerol [cytosol] <-> Glycerol [extracellular space]
   Genes: ERR1204042.contigs.RAST.CDS.426

55. Glycyl-L-glutamine transport via ABC system (GLYGLNabc)
   ATP [cytosol] + Glycyl-L-glutamine [extracellular space] + H2O [cytosol] -> ADP [cytosol] + Glycyl-L-glutamine [cytosol] + H+ [cytosol] + phosphate [cytosol]
   Genes: (ERR1204042.contigs.RAST.CDS.545 or ERR1204042.contigs.RAST.CDS.1602 or ERR1204042.contigs.RAST.CDS.2971 or ERR1204042.contigs.RAST.CDS.1303 or ERR1204042.contigs.RAST.CDS.432) or (ERR1204042.contigs.RAST.CDS.2969 or ERR1204042.contigs.RAST.CDS.434 or ERR1204042.contigs.RAST.CDS.1305 or ERR1204042.contigs.RAST.CDS.543 or ERR1204042.contigs.RAST.CDS.1604) or (ERR1204042.contigs.RAST.CDS.1603 or ERR1204042.contigs.RAST.CDS.2970 or ERR1204042.contigs.RAST.CDS.544 or ERR1204042.contigs.RAST.CDS.1304 or ERR1204042.contigs.RAST.CDS.433) or (ERR1204042.contigs.RAST.CDS.2972 or ERR1204042.contigs.RAST.CDS.1307 or ERR1204042.contigs.RAST.CDS.436 or ERR1204042.contigs.RAST.CDS.541 or ERR1204042.contigs.RAST.CDS.1606)

56. Glycyl-L-glutamate transport via ABC system (GLYGLUabc)
   ATP [cytosol] + Glycyl-L-glutamate [extracellular space] + H2O [cytosol] -> ADP [cytosol] + Glycyl-L-glutamate [cytosol] + H+ [cytosol] + phosphate [cytosol]
   Genes: (ERR1204042.contigs.RAST.CDS.1303 or ERR1204042.contigs.RAST.CDS.432 or ERR1204042.contigs.RAST.CDS.2971 or ERR1204042.contigs.RAST.CDS.1602 or ERR1204042.contigs.RAST.CDS.545) or (ERR1204042.contigs.RAST.CDS.1305 or ERR1204042.contigs.RAST.CDS.434 or ERR1204042.contigs.RAST.CDS.543 or ERR1204042.contigs.RAST.CDS.1604 or ERR1204042.contigs.RAST.CDS.2969) or (ERR1204042.contigs.RAST.CDS.1603 or ERR1204042.contigs.RAST.CDS.2970 or ERR1204042.contigs.RAST.CDS.544 or ERR1204042.contigs.RAST.CDS.1304 or ERR1204042.contigs.RAST.CDS.433) or (ERR1204042.contigs.RAST.CDS.1606 or ERR1204042.contigs.RAST.CDS.541 or ERR1204042.contigs.RAST.CDS.436 or ERR1204042.contigs.RAST.CDS.2972 or ERR1204042.contigs.RAST.CDS.1307)